A KEGG organism pathway
Organism: Clostridium saccharobutylicum (Prokaryotes > Bacteria > Clostridia > Clostridium)
Derived from the reference map by orthology, which does not show that the pathway is active here.

[Reaction sequence 1 (genes listed for only part of it)]
1. D-Glyceraldehyde 3-phosphate + Pyruvate <=> 1-Deoxy-D-xylulose 5-phosphate. Pyruvate + D-Glyceraldehyde 3-phosphate <=> 1-Deoxy-D-xylulose 5-phosphate + CO2 (R05636, EC 2.2.1.7). Catalysed by 1-deoxy-D-xylulose-5-phosphate synthase: dxs1 (CLSA_c17970), dxs2 (CLSA_c26840).
2. 1-Deoxy-D-xylulose 5-phosphate => 2-C-Methyl-D-erythritol 4-phosphate. 2-C-Methyl-D-erythritol 4-phosphate + NADP+ <=> 1-Deoxy-D-xylulose 5-phosphate + NADPH + H+ (R05688, EC 1.1.1.267). Catalysed by 1-deoxy-D-xylulose-5-phosphate reductoisomerase: dxr (CLSA_c14170).
3. 2-C-Methyl-D-erythritol 4-phosphate => 4-(Cytidine 5'-diphospho)-2-C-methyl-D-erythritol. 2-C-Methyl-D-erythritol 4-phosphate + CTP <=> 4-(Cytidine 5'-diphospho)-2-C-methyl-D-erythritol + Diphosphate (R05633, EC 2.7.7.60). Catalysed by 2-C-methyl-D-erythritol 4-phosphate cytidylyltransferase: ispD (CLSA_c01780).
4. 4-(Cytidine 5'-diphospho)-2-C-methyl-D-erythritol => 2-Phospho-4-(cytidine 5'-diphospho)-2-C-methyl-D-erythritol. 4-(Cytidine 5'-diphospho)-2-C-methyl-D-erythritol + ATP <=> 2-Phospho-4-(cytidine 5'-diphospho)-2-C-methyl-D-erythritol + ADP (R05634, EC 2.7.1.148). Catalysed by 4-diphosphocytidyl-2-C-methyl-D-erythritol kinase: ispE (CLSA_c04900).
5. 2-Phospho-4-(cytidine 5'-diphospho)-2-C-methyl-D-erythritol => 2-C-Methyl-D-erythritol 2,4-cyclodiphosphate. 2-Phospho-4-(cytidine 5'-diphospho)-2-C-methyl-D-erythritol <=> 2-C-Methyl-D-erythritol 2,4-cyclodiphosphate + CMP (R05637, EC 4.6.1.12). Catalysed by 2-C-methyl-D-erythritol 2,4-cyclodiphosphate synthase: ispF (CLSA_c03290).
6. 2-C-Methyl-D-erythritol 2,4-cyclodiphosphate => 1-Hydroxy-2-methyl-2-butenyl 4-diphosphate. 2-C-Methyl-D-erythritol 2,4-cyclodiphosphate + 2 Reduced ferredoxin <=> 1-Hydroxy-2-methyl-2-butenyl 4-diphosphate + H2O + 2 Oxidized ferredoxin (R08689, EC 1.17.7.1). Catalysed by (E)-4-hydroxy-3-methylbut-2-enyl-diphosphate synthase: ispG (CLSA_c14360). Alternatively: 1-Hydroxy-2-methyl-2-butenyl 4-diphosphate + H2O + Oxidized flavodoxin <=> 2-C-Methyl-D-erythritol 2,4-cyclodiphosphate + Reduced flavodoxin (R10859, EC 1.17.7.3). Catalysed by (E)-4-hydroxy-3-methylbut-2-enyl-diphosphate synthase: ispG.
7. 1-Hydroxy-2-methyl-2-butenyl 4-diphosphate => Isopentenyl diphosphate. 1-Hydroxy-2-methyl-2-butenyl 4-diphosphate + 2 Reduced ferredoxin + 2 H+ <=> Isopentenyl diphosphate + 2 Oxidized ferredoxin + H2O (R05884, EC 1.17.7.4). Catalysed by 4-hydroxy-3-methylbut-2-en-1-yl diphosphate reductase: ispH2 (CLSA_c22330).
8. Isopentenyl diphosphate <=> Dimethylallyl diphosphate. Reaction R01123. No gene is listed for this step.

[Reaction sequence 2]
1. Dimethylallyl diphosphate + Isopentenyl diphosphate => Geranyl diphosphate. Dimethylallyl diphosphate + Isopentenyl diphosphate <=> Diphosphate + Geranyl diphosphate (R01658, EC 2.5.1.1). Catalysed by geranylgeranyl diphosphate synthase, type II: ispA (CLSA_c26850).
2. Geranyl diphosphate + Isopentenyl diphosphate => trans,trans-Farnesyl diphosphate. Geranyl diphosphate + Isopentenyl diphosphate <=> Diphosphate + trans,trans-Farnesyl diphosphate (R02003, EC 2.5.1.10). Catalysed by geranylgeranyl diphosphate synthase, type II: ispA.
3. trans,trans-Farnesyl diphosphate + Isopentenyl diphosphate => Geranylgeranyl diphosphate. trans,trans-Farnesyl diphosphate + Isopentenyl diphosphate <=> Diphosphate + Geranylgeranyl diphosphate (R02061, EC 2.5.1.29). Catalysed by geranylgeranyl diphosphate synthase, type II: ispA.

[Further reactions]
  Acetyl-CoA <=> Acetoacetyl-CoA. 2 Acetyl-CoA <=> CoA + Acetoacetyl-CoA (R00238, EC 2.3.1.9). Catalysed by acetyl-CoA C-acetyltransferase: thlA (CLSA_c05080), vraB (CLSA_c28130).
  1-Hydroxy-2-methyl-2-butenyl 4-diphosphate => Dimethylallyl diphosphate. Dimethylallyl diphosphate + 2 Oxidized ferredoxin + H2O <=> 1-Hydroxy-2-methyl-2-butenyl 4-diphosphate + 2 Reduced ferredoxin + 2 H+ (R08210, EC 1.17.7.4). Catalysed by 4-hydroxy-3-methylbut-2-en-1-yl diphosphate reductase: ispH2.
  trans,trans-Farnesyl diphosphate => di-trans,poly-cis-Undecaprenyl diphosphate. trans,trans-Farnesyl diphosphate + 8 Isopentenyl diphosphate <=> di-trans,poly-cis-Undecaprenyl diphosphate + 8 Diphosphate (R06447, EC 2.5.1.31). Catalysed by undecaprenyl diphosphate synthase: uppS (CLSA_c14140), CLSA_c31850.

The pathway described above: Terpenoid backbone biosynthesis - Clostridium saccharobutylicum
KEGG pathway csb00900
Class: Metabolism > Metabolism of terpenoids and polyketides
